A KEGG organism pathway
Organism: Caldimonas brevitalea (Prokaryotes > Bacteria > Betaproteobacteria > Caldimonas)
Projected from a reference pathway through KEGG orthologs, so not all of it need apply to this organism.

[Genes]
* AAW51_2872: membrane protein [K01115; EC 3.1.4.4]

This pathway is Endocytosis - Caldimonas brevitalea.
KEGG pathway pbh04144
Class: Cellular Processes > Transport and catabolism

Endocytosis is a mechanism for cells to remove ligands, nutrients, and plasma membrane (PM) proteins, and lipids from the cell surface, bringing them into the cell interior. Transmembrane proteins entering through clathrin-dependent endocytosis (CDE) have sequences in their cytoplasmic domains that bind to the APs (adaptor-related protein complexes) and enable their rapid removal from the PM. In addition to APs and clathrin, there are numerous accessory proteins including dynamin. Depending on the various proteins that enter the endosome membrane, these cargoes are sorted to distinct destinations. Some cargoes, such as nutrient receptors, are recycled back to the PM. Ubiquitylated membrane proteins, such as activated growth-factor receptors, are sorted into intraluminal vesicles and eventually end up in the lysosome lumen via multivesicular endosomes (MVEs). There are distinct mechanisms of clathrin-independent endocytosis (CIE) depending upon the cargo and the cell type.
